Organism: Rodentolepis nana. Proteins placed by automatic annotation (unreviewed entries).

Sub-pathway: 5-amino-1-(5-phospho-D-ribosyl)imidazole-4-carboxamide from 5-amino-1-(5-phospho-D-ribosyl)imidazole-4-carboxylate
Step 2 of 2: adenylosuccinate lyase (EC 4.3.2.2). Genes: HNAJ_LOCUS1377 (A0A0R3T321)
  (2S)-2-[5-amino-1-(5-phospho-beta-D-ribosyl)imidazole-4-carboxamido]succinate = 5-amino-1-(5-phospho-beta-D-ribosyl)imidazole-4-carboxamide + fumarate [RHEA:23920]
  N(6)-(1,2-dicarboxyethyl)-AMP = fumarate + AMP [RHEA:16853]

Pathway: IMP biosynthesis via de novo pathway (purine metabolism) in Rodentolepis nana.
